Organism: Neisseria weixii. Proteins placed by automatic annotation (unreviewed entries).

Sub-pathway: S-adenosyl-L-methionine from L-methionine
Step 1 of 1: methionine adenosyltransferase (EC 2.5.1.6). Genes: metK (EGK74_00090, A0A3N4N3D7)
  L-methionine + ATP + H2O = S-adenosyl-L-methionine + phosphate + diphosphate [RHEA:21080]

Pathway: S-adenosyl-L-methionine biosynthesis (amino-acid biosynthesis) in Neisseria weixii.
